A0A8I6ALW6
Organism: Rattus norvegicus (translated from human by orthology)
Identifier: A0A8I6ALW6

Regulation collected from pathway and interaction resources:
- Binding partners, no direction known: Trim69 [HuRI, InnateDB, IntAct; PMID 25416956, 31515488]